Tetrahydrofolate interconversion in Thermodesulfovibrio aggregans

Class: One-carbon metabolism. Proteins placed by automatic annotation (unreviewed entries).

Member: glycine hydroxymethyltransferase (EC 2.1.2.1). Genes: glyA (TAGGR_11014, A0A0U9HP60)
  (6R)-5,10-methylene-5,6,7,8-tetrahydrofolate + glycine + H2O = (6S)-5,6,7,8-tetrahydrofolate + L-serine [RHEA:15481]
Member: methylenetetrahydrofolate reductase (NADH) (EC 1.5.1.54); methylenetetrahydrofolate reductase [NAD(P)H] (EC 1.5.1.20). Genes: TAGGR_2387 (A0A0U9HRP2)
  (6S)-5-methyl-5,6,7,8-tetrahydrofolate + NAD(+) = (6R)-5,10-methylene-5,6,7,8-tetrahydrofolate + NADH + H(+) [RHEA:19821]
Member: formate--tetrahydrofolate ligase (EC 6.3.4.3). Genes: fhs (TAGGR_3159, A0A0U9IB61)
  (6S)-5,6,7,8-tetrahydrofolate + formate + ATP = (6R)-10-formyltetrahydrofolate + ADP + phosphate [RHEA:20221]
Member: methylenetetrahydrofolate dehydrogenase (NADP(+)) (EC 1.5.1.5); methenyltetrahydrofolate cyclohydrolase (EC 3.5.4.9). Genes: folD (TAGGR_2389, A0A0U9IAX3)
  (6R)-5,10-methylene-5,6,7,8-tetrahydrofolate + NADP(+) = (6R)-5,10-methenyltetrahydrofolate + NADPH [RHEA:22812]
  (6R)-5,10-methenyltetrahydrofolate + H2O = (6R)-10-formyltetrahydrofolate + H(+) [RHEA:23700]
